UMP biosynthesis via de novo pathway in Streptomyces cyaneogriseus subsp. noncyanogenus

Class: Pyrimidine metabolism. Proteins placed by automatic annotation (unreviewed entries).

Sub-pathway: (S)-dihydroorotate from bicarbonate
Step 1 of 3: carbamoyl-phosphate synthase (glutamine-hydrolyzing) (EC 6.3.5.5); glutaminase (EC 3.5.1.2). Genes: carA (TU94_06100, A0A0C5FTW4)
  hydrogencarbonate + L-glutamine + 2 ATP + H2O = carbamoyl phosphate + L-glutamate + 2 ADP + phosphate + 2 H(+) [RHEA:18633]
  L-glutamine + H2O = L-glutamate + NH4(+) [RHEA:15889]
Step 1 of 3: carbamoyl-phosphate synthase (glutamine-hydrolyzing) (EC 6.3.5.5); carbamoyl-phosphate synthase (ammonia) (EC 6.3.4.16). Genes: carB (TU94_06095, A0A0C5FMV6)
  hydrogencarbonate + L-glutamine + 2 ATP + H2O = carbamoyl phosphate + L-glutamate + 2 ADP + phosphate + 2 H(+) [RHEA:18633]
  hydrogencarbonate + NH4(+) + 2 ATP = carbamoyl phosphate + 2 ADP + phosphate + 2 H(+) [RHEA:18029]
Step 2 of 3: aspartate carbamoyltransferase (EC 2.1.3.2). Genes: pyrB (TU94_06115, A0A0C5GAH7)
  carbamoyl phosphate + L-aspartate = N-carbamoyl-L-aspartate + phosphate + H(+) [RHEA:20013]
Step 3 of 3: dihydroorotase (EC 3.5.2.3). Genes: pyrC (TU94_06110, A0A0C5FXE7)
  (S)-dihydroorotate + H2O = N-carbamoyl-L-aspartate + H(+) [RHEA:24296]

Sub-pathway: orotate from (S)-dihydroorotate (quinone route)
Step 1 of 1: dihydroorotate dehydrogenase (quinone) (EC 1.3.5.2). Genes: pyrD (TU94_06090, A0A0C5GB70)
  (S)-dihydroorotate + a quinone = orotate + a quinol [RHEA:30187]

Sub-pathway: UMP from orotate
Step 1 of 2: orotate phosphoribosyltransferase (EC 2.4.2.10). Genes: pyrE (TU94_15615, A0A0C5FYG6)
  orotidine 5'-phosphate + diphosphate = orotate + 5-phospho-alpha-D-ribose 1-diphosphate [RHEA:10380]
Step 2 of 2: orotidine-5'-phosphate decarboxylase (EC 4.1.1.23). Genes: pyrF (TU94_06085, A0A0C5GAH3)
  orotidine 5'-phosphate + H(+) = UMP + CO2 [RHEA:11596]
